Antigen processing and presentation - Lynx rufus (bobcat)
KEGG pathway lruf04612
Organism: Lynx rufus (bobcat) (Eukaryotes > Animals > Mammals > Carnivora)
Projected from a reference pathway through KEGG orthologs, so not all of it need apply to this organism.
Class: Organismal Systems > Immune system

Interactions and regulation (reference wiring, genes placed by orthology)
* IFNG activates PSME1 group (PSME1, PSME2, PSME3, 124526829 [PSME2], 124509908 [PSME3]).
* TNF activates PSME1 group.
* TAPBP binds 124514607 [MHC1] group (124514607 [MHC1], 124528147 [MHC1], 124528156 [MHC1], 124528157 [MHC1], 124528159 [MHC1], 124528160 [MHC1], 124528392 [MHC1]) and TAP1/TAP2.
* 124514607 [MHC1] group changes state to 124514607 [MHC1] group.
* 124514607 [MHC1] group activates KLRD1 group (KLRD1, KIR3DL3, 124501624 [KLRC1], 124501626 [KLRC1], 124501853 [KLRC1], 124502031 [KLRC1], 124502055 [KLRC1], 124502210 [KLRC1], 124502405 [KLRC1], 124502494 [KLRC1], 124502522 [KLRC1], 124502553 [KLRC1], 124502575 [KLRC1]).
* CD8A/CD8B binds 124514607 [MHC1] group.
* LGMN activates CD74.
* CD74 changes state to CD74.
* CTSB group (CTSB, CTSS, 124525152 [CTSL], 124525165 [CTSL], 124525191 [CTSL], 124525250 [CTSL], 124525302 [CTSL], 124525344 [CTSL], 124525380 [CTSL], 124525410 [CTSL], 124525474 [CTSL]) activates CD74.
* 124527968 [MHC2] group (124527968 [MHC2], 124527969 [MHC2], 124527970 [MHC2], 124528564 [MHC2], 124528600 [MHC2], 124528621 [MHC2], 124528730 [MHC2], 124528769 [MHC2], 124528840 [MHC2], 124529193 [MHC2], 124529194 [MHC2]) activates CD74.
* CD4 binds 124527968 [MHC2] group.
* CIITA activates RFX5/RFXANK/RFXAP, CREB1 and NFYA/NFYB/NFYC.
* 124527968 [MHC2] group changes state to 124527968 [MHC2] group.

Genes
* TAPBPL (124500951): tapasin-related protein [K28445]
* NFYB (124501079): nuclear transcription Y subunit beta [K08065]
* CD4 (124501369): T-cell surface glycoprotein CD4 [K06454]
* 124501624: NKG2-A/NKG2-B type II integral membrane protein-like [K06541]
* 124501626: NKG2-A/NKG2-B type II integral membrane protein-like [K06541]
* 124501853: NKG2-F type II integral membrane protein-like [K06541]
* IFNG (124502020): interferon gamma [K04687]
* 124502031: NKG2-F type II integral membrane protein-like [K06541]
* 124502055: NKG2-A/NKG2-B type II integral membrane protein-like [K06541]
* 124502210: NKG2-A/NKG2-B type II integral membrane protein-like [K06541]
* 124502405: NKG2-A/NKG2-B type II integral membrane protein-like [K06541]
* KLRD1 (124502442): natural killer cells antigen CD94-like [K06516]
* 124502494: NKG2-A/NKG2-B type II integral membrane protein-like [K06541]
* 124502522: NKG2-A/NKG2-B type II integral membrane protein-like [K06541]
* 124502553: NKG2-A/NKG2-B type II integral membrane protein-like [K06541]
* 124502575: NKG2-A/NKG2-B type II integral membrane protein-like [K06541]
* CD8B (124503456): T-cell surface glycoprotein CD8 beta chain [K06459]
* CD8A (124503530): T-cell surface glycoprotein CD8 alpha chain [K06458]
* HSPA5 (124504115): endoplasmic reticulum chaperone BiP [K09490; EC 5.6.1.10]
* HSPA8 (124505172): heat shock cognate 71 kDa protein [K03283]
* RFXAP (124508332): regulatory factor X-associated protein [K08063]
* B2M (124508633): beta-2-microglobulin [K08055]
* PDIA3 (124508646): protein disulfide-isomerase A3 [K08056; EC 5.3.4.1]
* PSME1 (124508845): proteasome activator subunit 1 (PA28 alpha) [K06696]
* PSME2 (124508846): proteasome activator subunit 2 (PA28 beta) [K06697]
* 124509908: proteasome activator subunit 3 (PA28 gamma) [K06698]
* HSPA2 (124512325): heat shock-related 70 kDa protein 2 [K26598]
* HSP90AA1 (124512510): molecular chaperone HtpG [K04079]
* LGMN (124512562): legumain [K01369; EC 3.4.22.34]
* NFYC (124514554): nuclear transcription factor Y, gamma [K08066]
* 124514607: MHC class I antigen [K06751]
* CTSS (124514705): cathepsin S [K01368; EC 3.4.22.27]
* CANX (124514713): calnexin isoform X1 [K08054]
* RFX5 (124515457): regulatory factor X 5 [K08061]
* HSPA4 (124515593): heat shock 70kDa protein 4 [K09489]
* CREB1 (124516566): cyclic AMP-responsive element-binding protein 1 [K05870]
* CIITA (124517703): MHC class II transactivator-like isoform X1 [K08060; EC 2.7.11.1]
* 124520272: LOW QUALITY PROTEIN: heat shock cognate 71 kDa protein-like [K03283]
* CTSB (124520425): cathepsin B [K01363; EC 3.4.22.1]
* CD74 (124521327): CD74 antigen [K06505]
* PSME3 (124522143): proteasome activator subunit 3 (PA28 gamma) [K06698]
* RFXANK (124523541): regulatory factor X-associated ankyrin-containing protein [K08062]
* IFI30 (124523731): interferon, gamma-inducible protein 30 [K08059]
* CALR (124523757): calreticulin [K08057]
* 124525152: cathepsin L [K01365; EC 3.4.22.15]
* 124525165: cathepsin L [K01365; EC 3.4.22.15]
* 124525191: cathepsin L [K01365; EC 3.4.22.15]
* 124525250: cathepsin L [K01365; EC 3.4.22.15]
* 124525302: cathepsin L [K01365; EC 3.4.22.15]
* 124525344: cathepsin L [K01365; EC 3.4.22.15]
* 124525380: cathepsin L [K01365; EC 3.4.22.15]
* 124525410: cathepsin L [K01365; EC 3.4.22.15]
* 124525474: cathepsin L [K01365; EC 3.4.22.15]
* 124526648: LOW QUALITY PROTEIN: heat shock cognate 71 kDa protein-like [K03283]
* 124526829: proteasome activator subunit 2 (PA28 beta) [K06697]
* 124527622: LOW QUALITY PROTEIN: heat shock cognate 71 kDa protein-like [K03283]
* KIR3DL3 (124527718): killer cell immunoglobulin-like receptor 3DL [K07980]
* 124527968: MHC class II antigen [K06752]
* 124527969: MHC class II antigen [K06752]
* 124527970: MHC class II antigen [K06752]
* 124528066: heat shock 70 kDa protein 1 [K03283]
* 124528067: heat shock 70 kDa protein 1 [K03283]
* 124528068: heat shock 70 kDa protein 1-like [K03283]
* 124528147: MHC class I antigen [K06751]
* 124528156: MHC class I antigen [K06751]
* 124528157: MHC class I antigen [K06751]
* 124528159: MHC class I antigen [K06751]
* 124528160: MHC class I antigen [K06751]
* TAPBP (124528316): TAP binding protein (tapasin) [K08058]
* 124528392: MHC class I antigen [K06751]
* HSP90AB1 (124528527): molecular chaperone HtpG [K04079]
* 124528564: MHC class II antigen [K06752]
* 124528600: MHC class II antigen [K06752]
* 124528621: MHC class II antigen [K06752]
* 124528730: MHC class II antigen [K06752]
* 124528769: MHC class II antigen [K06752]
* 124528840: MHC class II antigen [K06752]
* TAP1 (124528921): ATP-binding cassette, subfamily B (MDR/TAP), member 2 [K05653; EC 7.4.2.14]
* TAP2 (124528922): ATP-binding cassette, subfamily B (MDR/TAP), member 3 [K05654; EC 7.4.2.14]
* TNF (124528979): tumor necrosis factor superfamily, member 2 [K03156]
* 124529193: MHC class II antigen [K06752]
* 124529194: MHC class II antigen [K06752]
* NFYA (124529317): nuclear transcription factor Y, alpha [K08064]

Related pathways
* Proteasome; Natural killer cell mediated cytotoxicity; T cell receptor signaling pathway
